L-phenylalanine biosynthesis in Bacteroides intestinalis

Class: Amino-acid biosynthesis. Proteins placed by automatic annotation (unreviewed entries).

Sub-pathway: phenylpyruvate from prephenate
Step 1 of 1: prephenate dehydratase (EC 4.2.1.51). Genes: EAJ06_17660 (A0A139LSW2)
  prephenate + H(+) = 3-phenylpyruvate + CO2 + H2O [RHEA:21648]
